Pathway: Sphingolipid metabolism - Carcharhinus amblyrhynchos (grey reef shark)
KEGG pathway camb00600
Organism: Carcharhinus amblyrhynchos (grey reef shark)
Projected from a reference pathway through KEGG orthologs, so not all of it need apply to this organism.
Only part of this genome's gene assignments is listed here.
Class: Metabolism > Lipid metabolism

Reactions:
* Glucosylceramide => Lactosylceramide. Glucosylceramide + UDP-alpha-D-galactose <=> Lactosylceramide + UDP (R03354, EC 2.4.1.274). Catalysed by beta-1,4-galactosyltransferase 6: b4galt6 (145346875); beta-1,4-galactosyltransferase 5: LOC145353948 (145353948).
* Dihydroceramide => Sphinganine. Dihydroceramide + H2O <=> Fatty acid + Sphinganine (R06518, EC 3.5.1.23). Catalysed by dihydroceramidase: acer3 (145349222).
* Sphinganine 1-phosphate => Sphinganine. Sphinganine 1-phosphate + H2O <=> Sphinganine + Orthophosphate (R06520, EC 3.1.3.4). Catalysed by phospholipid phosphatase: plpp3 (145347699).
* Ceramide 1-phosphate => N-Acylsphingosine. Ceramide 1-phosphate + H2O <=> N-Acylsphingosine + Orthophosphate (R06522, EC 3.1.3.4). Catalysed by phospholipid phosphatase: plpp3.
* N-Acylsphingosine => Ceramide phosphoethanolamine. Phosphatidylethanolamine + N-Acylsphingosine <=> Ceramide phosphoethanolamine + 1,2-Diacyl-sn-glycerol (R13541, EC 2.7.8.48). Catalysed by ceramide phosphoethanolamine synthase / phosphatidylethanolamine phospholipase C: samd8b (145360473).
* Sphingosine 1-phosphate => Sphingosine. Sphingosine 1-phosphate + H2O <=> Sphingosine + Orthophosphate (R06521, EC 3.1.3.4). Catalysed by phospholipid phosphatase: plpp3.

Modules complete in this genome:
* Lactosylceramide biosynthesis (M00066)
